D-tagatose 6-phosphate degradation in Halobacillus alkaliphilus

Class: Carbohydrate metabolism. Proteins placed by automatic annotation (unreviewed entries).

Sub-pathway: D-glyceraldehyde 3-phosphate and glycerone phosphate from D-tagatose 6-phosphate
Step 1 of 2: tagatose-6-phosphate kinase (EC 2.7.1.144). Genes: SAMN05216353_11386 (A0A1I2MJ48)
  D-tagatofuranose 6-phosphate + ATP = D-tagatofuranose 1,6-bisphosphate + ADP + H(+) [RHEA:12420]
